Protein biosynthesis > aminoacyl-tRNA synthetase activities > threonine-tRNA ligase
Quercus lobata, MapMan bin assignment (PLAZA 5.0)

Identifier: 17.2.19
Parent bin: Protein biosynthesis > aminoacyl-tRNA synthetase activities

Genes assigned to this bin (3):
- QL03p061952
- QL08p028982
- LOC115973389 (threonine--tRNA ligase, chloroplastic/mitochondrial 2-like)
